L-histidine biosynthesis in Belliella baltica DSM 15883

Class: Amino-acid biosynthesis. Proteins placed by automatic annotation (unreviewed entries).

Sub-pathway: L-histidine from 5-phospho-alpha-D-ribose 1-diphosphate
Step 1 of 9: ATP phosphoribosyltransferase (EC 2.4.2.17). Genes: hisG (Belba_2224, I3Z6C2)
  1-(5-phospho-beta-D-ribosyl)-ATP + diphosphate = 5-phospho-alpha-D-ribose 1-diphosphate + ATP [RHEA:18473]
Step 3 of 9: phosphoribosyl-AMP cyclohydrolase (EC 3.5.4.19); phosphoribosyl-ATP diphosphatase (EC 3.6.1.31). Genes: hisI (Belba_3398, I3Z9I3)
  1-(5-phospho-beta-D-ribosyl)-5'-AMP + H2O = 1-(5-phospho-beta-D-ribosyl)-5-[(5-phospho-beta-D-ribosylamino)methylideneamino]imidazole-4-carboxamide [RHEA:20049]
  1-(5-phospho-beta-D-ribosyl)-ATP + H2O = 1-(5-phospho-beta-D-ribosyl)-5'-AMP + diphosphate + H(+) [RHEA:22828]
Step 4 of 9: 1-(5-phosphoribosyl)-5-[(5-phosphoribosylamino)methylideneamino]imidazole-4-carboxamide isomerase (EC 5.3.1.16). Genes: hisA (Belba_1437, I3Z487), hisA (Belba_3400, I3Z9I5)
  1-(5-phospho-beta-D-ribosyl)-5-[(5-phospho-beta-D-ribosylamino)methylideneamino]imidazole-4-carboxamide = 5-[(5-phospho-1-deoxy-D-ribulos-1-ylimino)methylamino]-1-(5-phospho-beta-D-ribosyl)imidazole-4-carboxamide [RHEA:15469]
Step 5 of 9: imidazole glycerol-phosphate synthase (EC 4.3.2.10). Genes: hisF (Belba_3399, I3Z9I4)
  5-[(5-phospho-1-deoxy-D-ribulos-1-ylimino)methylamino]-1-(5-phospho-beta-D-ribosyl)imidazole-4-carboxamide + L-glutamine = D-erythro-1-(imidazol-4-yl)glycerol 3-phosphate + 5-amino-1-(5-phospho-beta-D-ribosyl)imidazole-4-carboxamide + L-glutamate + H(+) [RHEA:24793]
Step 5 of 9: imidazole glycerol-phosphate synthase (EC 4.3.2.10); glutaminase (EC 3.5.1.2). Genes: hisH (Belba_3401, I3Z9I6)
  5-[(5-phospho-1-deoxy-D-ribulos-1-ylimino)methylamino]-1-(5-phospho-beta-D-ribosyl)imidazole-4-carboxamide + L-glutamine = D-erythro-1-(imidazol-4-yl)glycerol 3-phosphate + 5-amino-1-(5-phospho-beta-D-ribosyl)imidazole-4-carboxamide + L-glutamate + H(+) [RHEA:24793]
  L-glutamine + H2O = L-glutamate + NH4(+) [RHEA:15889]
Step 6 of 9: imidazoleglycerol-phosphate dehydratase (EC 4.2.1.19); histidinol-phosphatase (EC 3.1.3.15). Genes: hisB (Belba_2221, I3Z6B9)
  D-erythro-1-(imidazol-4-yl)glycerol 3-phosphate = 3-(imidazol-4-yl)-2-oxopropyl phosphate + H2O [RHEA:11040]
  L-histidinol phosphate + H2O = L-histidinol + phosphate [RHEA:14465]
Step 7 of 9: histidinol-phosphate transaminase (EC 2.6.1.9). Genes: hisC (Belba_2222, I3Z6C0)
  L-histidinol phosphate + 2-oxoglutarate = 3-(imidazol-4-yl)-2-oxopropyl phosphate + L-glutamate [RHEA:23744]
Step 9 of 9: histidinol dehydrogenase (EC 1.1.1.23). Genes: hisD (Belba_2223, I3Z6C1)
  L-histidinol + 2 NAD(+) + H2O = L-histidine + 2 NADH + 3 H(+) [RHEA:20641]
